EMBL GEMs Geminicoccus roseus DSM 18922: Mannan Metabolism
Organism: Geminicoccus roseus DSM 18922
3 reactions.
The model file names no subsystems; reactions are grouped by the subsystem or pathway that their identifiers have in BiGG, VMH, KEGG or MetaCyc, so a group may be only a fragment of its pathway.

- H2O + Mannotetraose → D-Mannose + Mannotriose (beta-1,4) in the cytosol. Mannase, no gene assigned.
- H2O + Mannotriose (beta-1,4) → D-Mannose + Mannobiose (beta-1,4) in the cytosol. Mannase, no gene assigned.
- H2O + Mannobiose (beta-1,4) → 2 D-Mannose in the cytosol. Mannase, no gene assigned.